EMBL GEMs Rickettsia amblyommatis Ac37: Citric Acid Cycle
Organism: Rickettsia amblyommatis Ac37
8 reactions and 7 genes.
The model file names no subsystems; reactions are grouped by the subsystem or pathway that their identifiers have in BiGG, VMH, KEGG or MetaCyc, so a group may be only a fragment of its pathway.

reaction | equation | compartment | EC | gene rule | PMID
AKGDb: Oxoglutarate dehydrogenase (dihydrolipoamide S-succinyltransferase) | Coenzyme A + S Succinyldihydrolipoamide -> Succinyl-CoA + Dihydrolipoamide | cytosol | 2.3.1.61 | WP_014391892.1 | -
SUCOAS: Succinyl-CoA synthetase (ADP-forming) | ATP + Coenzyme A + Succinate <-> ADP + Phosphate + Succinyl-CoA | cytosol | 6.2.1.5 | WP_045800311.1 and WP_053350996.1 | -
FUM: Fumarase | Fumarate + H2O <-> L-Malate | cytosol | 4.2.1.2 | WP_053351100.1 | -
MDH: Malate dehydrogenase | L-Malate + Nicotinamide adenine dinucleotide <-> H+ + Nicotinamide adenine dinucleotide - reduced + Oxaloacetate | cytosol | 1.1.1.37 | WP_014392149.1 | -
CS: Citrate synthase | Acetyl-CoA + H2O + Oxaloacetate -> Citrate + Coenzyme A + H+ | cytosol | 2.3.3.3 | WP_014391624.1 | -
ACONT: Aconitase | Citrate <-> Isocitrate | cytosol | 4.2.1.3 | WP_014392815.1 | -
ACONTb: Aconitase (half-reaction B, Isocitrate hydro-lyase) | Cis-Aconitate + H2O <-> Isocitrate | cytosol | 4.2.1.3 | WP_014392815.1 | -
ACONTa: Aconitase (half-reaction A, Citrate hydro-lyase) | Citrate <-> Cis-Aconitate + H2O | cytosol | 4.2.1.3 | WP_014392815.1 | -